A KEGG organism pathway
Organism: Arthrobacter citreus (Prokaryotes > Bacteria > Actinomycetota > Arthrobacter)
The steps and any description are KEGG's general ones. This genome's genes are matched to them by orthology.

Reactions
- 2-Hydroxy-2,4-pentadienoate => 4-Hydroxy-2-oxopentanoate. 2-Hydroxy-2,4-pentadienoate + H2O <=> 4-Hydroxy-2-oxopentanoate (R02601, EC 4.2.1.80). Catalysed by 2-keto-4-pentenoate hydratase: HPK19_02420.
- 4-Hydroxy-2-oxopentanoate => Acetaldehyde. Acetaldehyde + Pyruvate <=> 4-Hydroxy-2-oxopentanoate (R00750, EC 4.1.3.39). Catalysed by 4-hydroxy 2-oxovalerate aldolase: dmpG (HPK19_02430), HPK19_16630.
- Acetaldehyde <=> Acetyl-CoA. Acetaldehyde + CoA + NAD+ <=> Acetyl-CoA + NADH + H+ (R00228, EC 1.2.1.10). Catalysed by acetaldehyde dehydrogenase: HPK19_02425.
- 2-(1,2-Epoxy-1,2-dihydrophenyl)acetyl-CoA <=> 2-Oxepin-2(3H)-ylideneacetyl-CoA (R09837, EC 5.3.3.18). Catalysed by 2-(1,2-epoxy-1,2-dihydrophenyl)acetyl-CoA isomerase: HPK19_07160.
- 3-Oxo-5,6-dehydrosuberyl-CoA => 5-Carboxy-2-pentenoyl-CoA. 3-Oxo-5,6-dehydrosuberyl-CoA + CoA <=> 5-Carboxy-2-pentenoyl-CoA + Acetyl-CoA (R09839, EC 2.3.1.223). Catalysed by 2-(1,2-epoxy-1,2-dihydrophenyl)acetyl-CoA isomerase: HPK19_07160.
- (3S)-3-Hydroxyadipyl-CoA => 3-Oxoadipyl-CoA. (3S)-3-Hydroxyadipyl-CoA + NAD+ <=> 3-Oxoadipyl-CoA + NADH + H+ (R06941, EC 1.1.1.157). Catalysed by 3-hydroxybutyryl-CoA dehydrogenase: HPK19_11615.
- Phenylacetyl-CoA => Phenylacetic acid. Phenylacetyl-CoA + H2O <=> Phenylacetic acid + CoA (R09840, EC 3.1.2.-). Catalysed by acyl-CoA thioesterase: HPK19_25550.
- Phenylpyruvate <=> L-Phenylalanine. L-Phenylalanine + 2-Oxoglutarate <=> Phenylpyruvate + L-Glutamate (R00694, EC 2.6.1.1, 2.6.1.9). Catalysed by aspartate aminotransferase: HPK19_03050; histidinol-phosphate aminotransferase: HPK19_09165.
- Phenylpyruvate => 2-Hydroxyphenylacetate. Phenylpyruvate + Oxygen <=> 2-Hydroxyphenylacetate + CO2 (R01372, EC 1.13.11.27). Catalysed by 4-hydroxyphenylpyruvate dioxygenase: hppD (HPK19_09185).
- D-Phenylalanine <=> Phenylpyruvate. D-Phenylalanine + 2-Oxoglutarate <=> Phenylpyruvate + D-Glutamate (R01582, EC 2.6.1.21). Catalysed by D-alanine transaminase: dat (HPK19_23090).
- L-Phenylalanine => Phenylpyruvate. L-Phenylalanine + H2O + Oxygen <=> Phenylpyruvate + Ammonia + Hydrogen peroxide (R00689, EC 1.4.3.2). Catalysed by L-amino-acid oxidase: HPK19_12970, HPK19_15545.
- 2-Phenylacetamide => Phenylacetic acid. 2-Phenylacetamide + H2O <=> Phenylacetic acid + Ammonia (R02540, EC 3.5.1.4). Catalysed by amidase: HPK19_24725.
- L-Phenylalanine => 2-Phenylacetamide. L-Phenylalanine + Oxygen <=> 2-Phenylacetamide + CO2 (R00698, EC 1.11.1.21). Catalysed by catalase-peroxidase: katG (HPK19_10835).
- Phenethylamine <=> Phenylacetaldehyde. Phenethylamine + Oxygen + H2O <=> Phenylacetaldehyde + Ammonia + Hydrogen peroxide (R02613, EC 1.4.3.4). Catalysed by monoamine oxidase: HPK19_11835, HPK19_12785, HPK19_12970, HPK19_15545.
- L-Phenylalanine => L-Tyrosine. Tetrahydrobiopterin + L-Phenylalanine + Oxygen <=> Dihydrobiopterin + L-Tyrosine + H2O (R01795, EC 1.14.16.1). Catalysed by phenylalanine-4-hydroxylase: HPK19_16155.

The pathway described above: Phenylalanine metabolism - Arthrobacter citreus
KEGG pathway acit00360
Class: Metabolism > Amino acid metabolism
